Organism: Homo sapiens
Evidence: text mining, prediction, high-throughput screens or automatic expansion of pathway diagrams; not curated as such by hand

Text-mined or predicted regulation:
SSRP1 (FACT complex subunit SSRP1) induces transcription of [this gene product] [ExTRI; PMID 24619424]
Transcription factors without a cited paper, each regulates transcription of [this gene product]: BACH1, BACH2, GABPA, HBP1, NFYB, ZBTB33, ZFX [ReMap, DoRothEA confidence D]; CEBPA, CTCF, EGR1, ESR1, ETS1, FOS, HNF4A, MITF, TFAP2C, VDR [PAZAR, DoRothEA confidence D]; E2F4 [ARACNe-GTEx, PAZAR, DoRothEA confidence D]; FOXA1 [ENCODE-proximal, PAZAR, DoRothEA confidence D]; FOXA2, PAX5, TCF4 [ENCODE-proximal]; NFE2L2 [JASPAR, ReMap, DoRothEA confidence C]

Target: ZFAND2A
Identifier: Q8N6M9
Protein name: AN1-type zinc finger protein 2A